Organism: Clostridium tagluense. Proteins placed by automatic annotation (unreviewed entries).

Sub-pathway: L-leucine from 3-methyl-2-oxobutanoate
Step 4 of 4: branched-chain-amino-acid transaminase (EC 2.6.1.42). Genes: Ctaglu_02430 (A0A401UGC1)
  L-isoleucine + 2-oxoglutarate = (S)-3-methyl-2-oxopentanoate + L-glutamate [RHEA:24801]
  L-valine + 2-oxoglutarate = 3-methyl-2-oxobutanoate + L-glutamate [RHEA:24813]
  L-leucine + 2-oxoglutarate = 4-methyl-2-oxopentanoate + L-glutamate [RHEA:18321]

Pathway: L-leucine biosynthesis (amino-acid biosynthesis) in Clostridium tagluense.
